A KEGG organism pathway
Organism: Streptomyces olivoreticuli (Prokaryotes > Bacteria > Actinomycetota > Streptomyces)
Genes are placed on KEGG's reference pathway by orthology. The organism may not use every step.

Reactions
UDP-glucose <=> UDP-glucuronate. UDP-glucose + H2O + 2 NAD+ <=> UDP-glucuronate + 2 NADH + 2 H+ (R00286, EC 1.1.1.22). Catalysed by UDPglucose 6-dehydrogenase: QZH56_06640, QZH56_22155.
D-Xylulose <=> D-Xylulose 5-phosphate. ATP + D-Xylulose <=> ADP + D-Xylulose 5-phosphate (R01639, EC 2.7.1.17). Catalysed by xylulokinase: QZH56_25105.
D-Glucose 1-phosphate => UDP-glucose. UTP + D-Glucose 1-phosphate <=> Diphosphate + UDP-glucose (R00289, EC 2.7.7.9). Catalysed by UTP--glucose-1-phosphate uridylyltransferase: QZH56_06645, galU (QZH56_09440), galU (QZH56_21440).
D-Ribulose 5-phosphate <=> D-Xylulose 5-phosphate (R01529, EC 5.1.3.1). Catalysed by ribulose-phosphate 3-epimerase: rpe (QZH56_30155).
D-Ribitol 5-phosphate <=> D-Ribulose 5-phosphate. D-Ribitol 5-phosphate + NADP+ <=> D-Ribulose 5-phosphate + NADPH + H+ (R01525, EC 1.1.1.405). Catalysed by ribitol-5-phosphate 2-dehydrogenase (NADP+) / D-ribitol-5-phosphate cytidylyltransferase: QZH56_01215.
D-Ribulose 1-phosphate <=> Glycerone phosphate + Glycolaldehyde (R12696, EC 4.1.2.17). Catalysed by L-fuculose-phosphate aldolase: QZH56_27855.
D-Ribitol 5-phosphate <=> CDP-ribitol. CTP + D-Ribitol 5-phosphate <=> Diphosphate + CDP-ribitol (R02921, EC 2.7.7.40). Catalysed by ribitol-5-phosphate 2-dehydrogenase (NADP+) / D-ribitol-5-phosphate cytidylyltransferase: QZH56_01215.

This pathway is Pentose and glucuronate interconversions - Streptomyces olivoreticuli.
KEGG pathway sov00040
Class: Metabolism > Carbohydrate metabolism
